Pyridoxal 5'-phosphate salvage in Crocosphaera chwakensis CCY0110

Class: Cofactor metabolism. Proteins placed by automatic annotation (unreviewed entries).

Sub-pathway: pyridoxal 5'-phosphate from pyridoxine 5'-phosphate
Step 1 of 1: pyridoxal 5'-phosphate synthase (EC 1.4.3.5). Genes: pdxH (CY0110_11077, A3IUZ8)
  pyridoxine 5'-phosphate + O2 = pyridoxal 5'-phosphate + H2O2 [RHEA:15149]
  pyridoxamine 5'-phosphate + O2 + H2O = pyridoxal 5'-phosphate + H2O2 + NH4(+) [RHEA:15817]
